Pentose phosphate pathway in Streptomyces sp HPH0547
Subsystem of AGORA2 Streptomyces sp HPH0547, a genome-scale metabolic model of Streptomyces sp HPH0547, version 2.01. It holds 19 reactions and 26 genes.

- ATP + 2-deoxy-D-ribose => 2-deoxy-D-ribose 5-phosphate(2-) + ADP + H+ in the cytosol. Deoxyribokinase (EC 2.7.1.15), encoded by HMPREF1486_RS23320 or HMPREF1486_RS10880 or HMPREF1486_RS23905 or HMPREF1486_RS01255.
- 2-deoxy-D-ribose 5-phosphate(2-) <=> Acetaldehyde + Glyceraldehyde 3-phosphate in the cytosol. 2-Deoxy-D-ribose-5-phosphate acetaldehyde-lyase (EC 4.1.2.4), encoded by HMPREF1486_RS12430.
- 2-Dehydro-3-deoxy-D-gluconate 6-phosphate <=> Glyceraldehyde 3-phosphate + Pyruvate in the cytosol. 2-dehydro-3-deoxy-D-gluconate-6-phosphate (EC 4.1.2.14), encoded by HMPREF1486_RS18445 or HMPREF1486_RS08990.
- Glyceraldehyde 3-phosphate + Sedoheptulose 7-phosphate <=> D-Erythrose 4-phosphate + D-Fructose 6-phosphate in the cytosol. Transaldolase (EC 2.2.1.2), encoded by HMPREF1486_RS06450.
- Sedoheptulose 1,7-bisphosphate <=> Dihydroxyacetone phosphate + D-Erythrose 4-phosphate in the cytosol. Sedoheptulose 1,7-bisphosphate D-glyceraldehyde-3-phosphate-lyase (EC 4.1.2.13), encoded by HMPREF1486_RS24835.
- D-Erythrose 4-phosphate + D-xylulose 5-phosphate(2-) <=> D-Fructose 6-phosphate + Glyceraldehyde 3-phosphate in the cytosol. Transketolase (EC 2.2.1.1), encoded by HMPREF1486_RS06445.
- alpha-D-Ribose 5-phosphate + D-xylulose 5-phosphate(2-) <=> Glyceraldehyde 3-phosphate + Sedoheptulose 7-phosphate in the cytosol. Transketolase (EC 2.2.1.1), encoded by HMPREF1486_RS06445.
- ATP + Sedoheptulose 7-phosphate => ADP + H+ + Sedoheptulose 1,7-bisphosphate in the cytosol. ATPSedoheptulose 7-phosphate 1-phosphotransferase (EC 2.7.1.11), encoded by HMPREF1486_RS14745.
- D-Glucose 6-phosphate + NADP+ <=> 6-phospho-D-glucono-1,5-lactone + H+ + NADPH in the cytosol. Glucose 6-Phosphate Dehydrogenase (EC 1.1.1.363, 1.1.1.49), encoded by HMPREF1486_RS06455.
- 6-phospho-D-glucono-1,5-lactone + H2O => 6-Phospho-D-gluconate + H+ in the cytosol. 6-Phosphogluconolactonase (EC 3.1.1.31), encoded by HMPREF1486_RS06465 or HMPREF1486_RS22470.
- 6-Phospho-D-gluconate + NADP+ => CO2 + NADPH + D-ribulose 5-phosphate(2-) in the cytosol. Phosphogluconate Dehydrogenase (EC 1.1.1.351, 1.1.1.44), encoded by HMPREF1486_RS25535 or HMPREF1486_RS25535.
- D-ribulose 5-phosphate(2-) <=> D-xylulose 5-phosphate(2-) in the cytosol. Ribulose 5-Phosphate 3-Epimerase (EC 5.1.3.1), encoded by HMPREF1486_RS03870.
- phosphate + D-xylulose 5-phosphate(2-) => Acetyl phosphate + Glyceraldehyde 3-phosphate + H2O in the cytosol. D-Xylulose 5-phosphate D-glyceraldehyde-3-phosphate-lyase (EC 4.1.2.22), encoded by HMPREF1486_RS02290.
- alpha-D-Ribose 5-phosphate <=> D-ribulose 5-phosphate(2-) in the cytosol. Ribose-5-Phosphate Isomerase (EC 5.3.1.6), encoded by HMPREF1486_RS29290 or HMPREF1486_RS10340.
- 6-Phospho-D-gluconate + NAD+ => CO2 + NADH + D-ribulose 5-phosphate(2-) in the cytosol. phosphogluconate dehydrogenase, NAD-dependent, encoded by HMPREF1486_RS25535.
- ATP + D-gluconate => 6-Phospho-D-gluconate + ADP + H+ in the cytosol. gluconokinase (EC 2.7.1.12), encoded by HMPREF1486_RS05440 or HMPREF1486_RS25085.
- ATP + D-ribose => ADP + H+ + alpha-D-Ribose 5-phosphate in the cytosol. Ribokinase (EC 2.7.1.15), encoded by HMPREF1486_RS01255 or HMPREF1486_RS23905 or HMPREF1486_RS10880 or HMPREF1486_RS23320.
- ATP + alpha-D-Ribose 5-phosphate <=> AMP + H+ + 5-Phospho-alpha-D-ribose 1-diphosphate in the cytosol. Phosphoribosylpyrophosphate Synthetase (EC 2.7.6.1), encoded by HMPREF1486_RS28490.
- ATP + D-xylulose => ADP + H+ + D-xylulose 5-phosphate(2-) in the cytosol. Xylulokinase (EC 2.7.1.17), encoded by HMPREF1486_RS09570 or HMPREF1486_RS29300 or HMPREF1486_RS20815 or HMPREF1486_RS22140.

Genes: HMPREF1486_RS23320, HMPREF1486_RS10880, HMPREF1486_RS23905, HMPREF1486_RS01255, HMPREF1486_RS12430, HMPREF1486_RS18445, HMPREF1486_RS08990, HMPREF1486_RS24835, HMPREF1486_RS06455, HMPREF1486_RS25535, HMPREF1486_RS05440, HMPREF1486_RS25085, HMPREF1486_RS14745, HMPREF1486_RS06465, HMPREF1486_RS22470, HMPREF1486_RS28490, HMPREF1486_RS03870, HMPREF1486_RS29290, HMPREF1486_RS10340, HMPREF1486_RS06450, HMPREF1486_RS06445, HMPREF1486_RS02290, HMPREF1486_RS09570, HMPREF1486_RS29300, HMPREF1486_RS20815, HMPREF1486_RS22140